Organism: Lonicera japonica
Source: MapMan bin assignment (PLAZA 5.0)

Carbamoyl phosphate synthetase heterodimer (2):
Lj4A607T48, Lj4A856T33

Ornithine carbamoyltransferase (2):
Lj2A1046T54 Lj2A1048T54

Argininosuccinate synthetase (1):
Lj9C477T17

Argininosuccinate lyase (2):
Lj4C718T1, Lj4A737T61

MapMan bin: Amino acid metabolism > biosynthesis > glutamate family > glutamate-derived amino acids > arginine
Identifier: 4.1.1.1.2
Parent bin: Amino acid metabolism > biosynthesis > glutamate family > glutamate-derived amino acids
Child terms with annotated genes: Amino acid metabolism > biosynthesis > glutamate family > glutamate-derived amino acids > arginine > carbamoyl phosphate synthetase heterodimer (2); Amino acid metabolism > biosynthesis > glutamate family > glutamate-derived amino acids > arginine > ornithine carbamoyltransferase (2); Amino acid metabolism > biosynthesis > glutamate family > glutamate-derived amino acids > arginine > argininosuccinate synthetase (1); Amino acid metabolism > biosynthesis > glutamate family > glutamate-derived amino acids > arginine > argininosuccinate lyase (2)
